Ectoine biosynthesis in Microbispora cellulosiformans

Class: Amine and polyamine biosynthesis. Proteins placed by automatic annotation (unreviewed entries).

Sub-pathway: L-ectoine from L-aspartate 4-semialdehyde
Step 1 of 3: diaminobutyrate--2-oxoglutarate transaminase (EC 2.6.1.76). Genes: ectB (F5972_35950, A0A5J5JQT3)
  L-2,4-diaminobutanoate + 2-oxoglutarate = L-aspartate 4-semialdehyde + L-glutamate [RHEA:11160]
